Pathway: Protein export - Staphylococcus roterodami
KEGG pathway srot03060
Organism: Staphylococcus roterodami (Prokaryotes > Bacteria > Bacilli > Staphylococcus)
Projected from a reference pathway through KEGG orthologs, so not all of it need apply to this organism.
Class: Genetic Information Processing > Folding, sorting and degradation

Genes
secY (ML435_10675): preprotein translocase subunit SecY [K03076]
secY2 (ML435_12815): accessory Sec system protein translocase subunit SecY2 [K03076]
secE (ML435_02470): preprotein translocase subunit SecE [K03073]
secG (ML435_03705): preprotein translocase subunit SecG [K03075]
secDF (ML435_07685): protein translocase subunit SecDF [K12257]
yajC (ML435_07695): preprotein translocase subunit YajC [K03210]
yidC (ML435_09975): membrane protein insertase YidC [K03217]
secA (ML435_03575): preprotein translocase subunit SecA [K03070; EC 7.4.2.8]
secA2 (ML435_12795): accessory Sec system translocase SecA2 [K03070; EC 7.4.2.8]
ffh (ML435_05680): signal recognition particle protein [K03106; EC 3.6.5.4]
ffs (ML435_02070): signal recognition particle sRNA large type [K01983]
ftsY (ML435_05670): signal recognition particle-docking protein FtsY [K03110]
lepB (ML435_04335): signal peptidase I [K03100; EC 3.4.21.89]
lepB (ML435_04340): signal peptidase I [K03100; EC 3.4.21.89]
lspA (ML435_05465): signal peptidase II [K03101; EC 3.4.23.36]
